One subsystem of EMBL GEMs Solirubrum puertoriconensis MC1A, a genome-scale metabolic model of Solirubrum puertoriconensis MC1A: 4 reactions and 9 genes.
The model file names no subsystems; reactions are grouped by the subsystem or pathway that their identifiers have in BiGG, VMH, KEGG or MetaCyc, so a group may be only a fragment of its pathway.

- FAD + Glycerol 3-phosphate → Dihydroxyacetone phosphate + FADH2 in the cytosol. Glycerol-3-phosphate dehydrogenase (FAD) (EC 1.1.99.5), encoded by WP_059071485.1.
- Myo-Inositol + NAD+ → H+ + NADH + 2-Inosose in the cytosol. Inositol 2-dehydrogenase (EC 1.1.1.18), encoded by WP_059068205.1 or WP_059069660.1 or WP_059072430.1.
- Acetoacetate + Succinyl-CoA → Acetoacetyl-CoA + Succinate in the cytosol. 3-oxoacid CoA-transferase (Succinyl-CoA: acetoacetate) (EC 2.8.3.5), encoded by WP_059072543.1 or WP_059072544.1 or (WP_059072543.1 and WP_059072544.1).
- Menaquinone 8 [cytosol] + Succinate [cytosol] + 2 H+ [periplasm] → Fumarate [cytosol] + 2 H+ [cytosol] + Menaquinol 8 [cytosol]. Fumarate reductase / succinate dehydrogenase (irreversible) (periplasmic, membrane potential dissipating), encoded by WP_059068115.1 and WP_059068117.1 and WP_059068375.1.

Subsystem: Central Metabolism